Organism: Stenomitos frigidus ULC18. Proteins placed by automatic annotation (unreviewed entries).

Sub-pathway: agmatine from L-arginine
Step 1 of 1: arginine decarboxylase (EC 4.1.1.19). Genes: speA (C7B82_25460, A0A2T1DWE1)
  L-arginine + H(+) = agmatine + CO2 [RHEA:17641]

Pathway: agmatine biosynthesis (amine and polyamine biosynthesis) in Stenomitos frigidus ULC18.
